Predicted complex CRLF2-SETD3-TEX13A-TEX13B
Organism: Homo sapiens
Complex Portal accession: CPX-19429

Components:
1. SETD3 (Actin-histidine N-methyltransferase, UniProt Q86TU7)
2. TEX13B (Testis-expressed protein 13B, UniProt Q9BXU2)
3. TEX13A (Testis-expressed protein 13A, UniProt Q9BXU3)
4. CRLF2 (Cytokine receptor-like factor 2, UniProt Q9HC73)

hu.MAP: huMAP3_10038.1
Evidence: machine learning method evidence used in automatic assertion (ECO:0008004)